# Cell cycle organisation > mitosis and meiosis > chromosome segregation > centromere assembly and maintenance > chromosome passenger complex (CPC) > component INCENP/WYRD

Organism: Elaeis guineensis
Source: MapMan bin assignment (PLAZA 5.0)

Genes assigned to this bin (2):
- p5.00_sc00111_p0002
- p5.00_sc00087_p0051

Identifier: 13.3.2.2.1.2
Parent bin: Cell cycle organisation > mitosis and meiosis > chromosome segregation > centromere assembly and maintenance > chromosome passenger complex (CPC)
